Organism: Hordeum vulgare
Source: MapMan bin assignment (PLAZA 5.0)

Genes assigned to this bin (2):
- Horvu_MOREX_7H01G523500
- Horvu_MOREX_2H01G254000

MapMan bin: Solute transport > carrier-mediated transport > DMT superfamily > NST-TPT group > nucleotide sugar transporter (CSTLP)
Identifier: 24.2.1.1.7
Parent bin: Solute transport > carrier-mediated transport > DMT superfamily > NST-TPT group
